Glycosylphosphatidylinositol (GPI)-anchor biosynthesis - Eurypyga helias (sunbittern)
KEGG pathway ehs00563
Organism: Eurypyga helias (sunbittern) (Eukaryotes > Animals > Birds > other Neoaves)
The steps and any description are KEGG's general ones. This genome's genes are matched to them by orthology.
Class: Metabolism > Glycan biosynthesis and metabolism

GPI-anchor biosynthesis, core oligosaccharide (module M00065, partly present):
1. 1-Phosphatidyl-D-myo-inositol => (GlcNAc)1 (Ino-P)1. UDP-N-acetyl-D-glucosamine + 1-Phosphatidyl-D-myo-inositol <=> UDP + G00143 (R05916, EC 2.4.1.198). Catalysed by phosphatidylinositol N-acetylglucosaminyltransferase subunit A: 104503090; phosphatidylinositol N-acetylglucosaminyltransferase subunit H: PIGH (104514542); phosphatidylinositol N-acetylglucosaminyltransferase subunit Q: PIGQ (104512618); phosphatidylinositol N-acetylglucosaminyltransferase subunit P: PIGP (104504146); dolichol phosphate-mannose biosynthesis regulatory protein: DPM2 (104513794); phosphatidylinositol N-acetylglucosaminyltransferase subunit Y: PIGY (104506774).
2. (GlcNAc)1 (Ino-P)1 => (GlcN)1 (Ino-P)1. G00143 + H2O <=> G00144 + Acetate (R05917, EC 3.5.1.89). Catalysed by N-acetylglucosaminylphosphatidylinositol deacetylase: PIGL (104504224).
3. (GlcN)1 (Ino-P)1 => (GlcN)1 (Ino(acyl)-P)1. G00144 + Palmitoyl-CoA <=> G00145 + CoA (R05918, EC 2.3.-.-). Catalysed by glucosaminylphosphatidylinositol acyltransferase: PIGW (104502460).
4. (GlcN)1 (Ino(acyl)-P)1 => (GlcN)1 (Ino(acyl)-P)1 (Man)1. Dolichyl phosphate D-mannose + G00145 <=> Dolichyl phosphate + G00146 (R05919, EC 2.4.1.-). Catalysed by GPI mannosyltransferase 1 subunit M: PIGM (104504715); GPI mannosyltransferase 1 subunit X: PIGX (104508871).
5. (GlcN)1 (Ino(acyl)-P)1 (Man)1 <=> (GlcN)1 (Ino(acyl)-P)1 (Man)2. G00146 + Dolichyl phosphate D-mannose <=> G13128 + Dolichyl phosphate (R12350, EC 2.4.1.-). Catalysed by GPI mannosyltransferase 2: PIGV (104516539).
6. (GlcN)1 (Ino(acyl)-P)1 (Man)2 <=> (GlcN)1 (Ino(acyl)-P)1 (Man)2 (EtN)1 (P)1. Reaction R12351. No gene is listed for this step.
7. (GlcN)1 (Ino(acyl)-P)1 (Man)2 (EtN)1 (P)1 => (GlcN)1 (Ino(acyl)-P)1 (Man)3 (EtN)1 (P)1. Dolichyl phosphate D-mannose + G00148 <=> Dolichyl phosphate + G00149 (R05922, EC 2.4.1.-). Catalysed by GPI mannosyltransferase 3: PIGB (104510022).
8. (GlcN)1 (Ino(acyl)-P)1 (Man)3 (EtN)1 (P)1 => (GlcN)1 (Ino(acyl)-P)1 (Man)3 (EtN)2 (P)2. Phosphatidylethanolamine + G00149 <=> 1,2-Diacyl-sn-glycerol + G13044 (R08107, EC 2.7.-.-). Catalysed by GPI ethanolamine phosphate transferase 2/3 subunit F: PIGF (104517106).
9. (GlcN)1 (Ino(acyl)-P)1 (Man)3 (EtN)2 (P)2 => (GlcN)1 (Ino(acyl)-P)1 (Man)3 (EtN)3 (P)3. Phosphatidylethanolamine + G13044 <=> 1,2-Diacyl-sn-glycerol + G13152 (R12702, EC 2.7.-.-). Catalysed by GPI ethanolamine phosphate transferase 2/3 subunit F: PIGF; ethanolamine phosphate transferase 2 subunit G: 104510692.

GPI-anchor remodeling (module M00983, partly present):
1. C22970 => C22971. C22970 + H2O <=> C22971 + Hexadecanoic acid (R13398, EC 3.-.-.-). Catalysed by GPI inositol-deacylase: PGAP1 (104505592).
2. C22971 => C22963. C22971 + H2O <=> C22963 + Ethanolamine phosphate (R13399, EC 3.1.-.-). Catalysed by ethanolamine phosphate phosphodiesterase: MPPE1 (104510426).
3. C22963 => C22964. Reaction R13394. No gene is listed for this step.
4. C22964 => C22965. C22964 + Stearoyl-CoA <=> C22965 + CoA (R13396, EC 2.3.1.-). Catalysed by post-GPI attachment to proteins factor 2: PGAP2 (104511460).

Further reactions:
* Dolichyl phosphate D-mannose + (GlcN)1 (Ino(acyl)-P)1 (Man)3 (EtN)1 (P)1 => (GlcN)1 (Ino(acyl)-P)1 (Man)4 (EtN)1 (P)1. Dolichyl phosphate D-mannose + G00149 <=> Dolichyl phosphate + G00140 (R07129, EC 2.4.1.-). Catalysed by GPI mannosyltransferase 4: PIGZ (104503647).
* (GlcN)1 (Ino(acyl)-P)1 (Man)4 (EtN)1 (P)1 + Phosphatidylethanolamine => (GlcN)1 (Ino(acyl)-P)1 (Man)4 (EtN)2 (P)2. Phosphatidylethanolamine + G00140 <=> 1,2-Diacyl-sn-glycerol + G00141 (R05923, EC 2.7.-.-). Catalysed by GPI ethanolamine phosphate transferase 2/3 subunit F: PIGF.
* (GlcN)1 (Ino(acyl)-P)1 (Man)4 (EtN)2 (P)2 + Phosphatidylethanolamine => (GlcN)1 (Ino(acyl)-P)1 (Man)4 (EtN)3 (P)3. Phosphatidylethanolamine + G00141 <=> 1,2-Diacyl-sn-glycerol + G00151 (R05924, EC 2.7.-.-). Catalysed by GPI ethanolamine phosphate transferase 2/3 subunit F: PIGF; ethanolamine phosphate transferase 2 subunit G: 104510692.
* C22972 => Hexadecanoic acid + C22966. C22972 + H2O <=> C22966 + Hexadecanoic acid (R12687, EC 3.-.-.-). Catalysed by GPI inositol-deacylase: PGAP1.
* (GlcN)1 (Man)3 (EtN)2 (P)2 (protein)1 (Ino-P)1 => (GalNAc)1 (GlcN)1 (Man)3 (EtN)2 (P)2 (protein)1 (Ino-P)1. UDP-N-acetyl-D-galactosamine + G13046 <=> UDP + G13350 (R13390). Catalysed by post-GPI attachment to proteins factor 4: PGAP4 (104509019).

Other genes on the map:
* PIGK (104503144): LOW QUALITY PROTEIN: GPI-anchor transamidase [K05290]
* PIGS (104509282): GPI transamidase component PIG-S [K05291]
* PIGT (104512706): GPI transamidase component PIG-T [K05292]
* PIGU (104513464): phosphatidylinositol glycan anchor biosynthesis class U protein [K05293]
